# Chloroalkane and chloroalkene degradation - Methylomonas denitrificans
KEGG pathway mdn00625
Organism: Methylomonas denitrificans (Prokaryotes > Bacteria > other Gammaproteobacteria > Methylomonas)
The steps and any description are KEGG's general ones. This genome's genes are matched to them by orthology.
Class: Metabolism > Xenobiotics biodegradation and metabolism

## Reactions
- 2-Chloroethanol => Chloroacetaldehyde. 2-Chloroethanol + 2 Ferricytochrome cL <=> Chloroacetaldehyde + 2 Ferrocytochrome cL + 2 H+ (R09128, EC 1.1.2.7). Catalysed by methanol dehydrogenase (cytochrome c) subunit 1: JT25_020965; methanol dehydrogenase (cytochrome c) subunit 2: JT25_020980.
- trans-3-Chloro-2-propene-1-ol => trans-3-Chloroallyl aldehyde. trans-3-Chloro-2-propene-1-ol + NAD+ <=> trans-3-Chloroallyl aldehyde + NADH + H+ (R05233, EC 1.1.1.1). Catalysed by alcohol dehydrogenase, propanol-preferring: JT25_008240.
- cis-3-Chloro-2-propene-1-ol => cis-3-Chloroallyl aldehyde. cis-3-Chloro-2-propene-1-ol + NAD+ <=> cis-3-Chloroallyl aldehyde + NADH + H+ (R05234, EC 1.1.1.1). Catalysed by alcohol dehydrogenase, propanol-preferring: JT25_008240.
- Acetylene => Ethylene. Acetylene + Reduced ferredoxin + 2 H+ + ATP + H2O <=> Ethylene + Oxidized ferredoxin + ADP + Orthophosphate (R05496, EC 1.18.6.1). Catalysed by nitrogenase molybdenum-iron protein alpha chain: JT25_006255; nitrogenase iron protein NifH: nifH (JT25_006250); nitrogenase molybdenum-iron protein beta chain: JT25_006260.
